MapMan bin: Phytohormone action > abscisic acid > biosynthesis > neoxanthin biosynthesis cofactor (NXD1)
Species: Spirodela polyrhiza
Database: MapMan bin assignment (PLAZA 5.0)
Identifier: 11.1.1.3
Parent bin: Phytohormone action > abscisic acid > biosynthesis

Genes assigned to this bin (2):
- Spipo0G0036300
- Spipo0G0036400
